Organism: Homo sapiens
Evidence: text mining, prediction, high-throughput screens or automatic expansion of pathway diagrams; not curated as such by hand

Text-mined or predicted regulation:
1. Transcription factors without a cited paper, each regulates transcription of [this gene product]: CEBPA, CTCF, E2F1, ETS1, FOS, PRDM14, STAT1, TFAP2C [PAZAR, DoRothEA confidence D]; NFYA, NFYB [ReMap, DoRothEA confidence D]

Intercellular roles and location: intracellular

Target: NICN1
Identifier: Q9BSH3
Protein name: Nicolin-1